One subsystem of EMBL GEMs Desulfovibrio litoralis DSM 11393, a genome-scale metabolic model of Desulfovibrio litoralis DSM 11393: 57 reactions and 3 genes.
The model file names no subsystems; reactions are grouped by the subsystem or pathway that their identifiers have in BiGG, VMH, KEGG or MetaCyc, so a group may be only a fragment of its pathway.

1. 2,3-diaminopropionate transport via diffusion
   2,3-diaminopropionate [extracellular space] ⇌ 2,3-diaminopropionate [periplasm]

2. LalaDgluMdap (tripeptide) transport via diffusion (extracellular to periplasm)
   L-alanine-D-glutamate-meso-2,6-diaminoheptanedioate [extracellular space] ⇌ L-alanine-D-glutamate-meso-2,6-diaminoheptanedioate [periplasm]

3. Acetate transport via diffusion (extracellular to periplasm)
   Acetate [extracellular space] ⇌ Acetate [periplasm]
   Genes: WP_072696570.1 or WP_072697824.1

4. Adenine transport via diffusion (extracellular to periplasm)
   Adenine [extracellular space] ⇌ Adenine [periplasm]

5. L-alanine transport via diffusion (extracellular to periplasm)
   L-Alanine [extracellular space] ⇌ L-Alanine [periplasm]

6. GlcNAc-anhMurNAc transport via diffusion (extracellular to periplasm)
   N-Acetyl-D-glucosamine(anhydrous)N-Acetylmuramic acid [extracellular space] ⇌ N-Acetyl-D-glucosamine(anhydrous)N-Acetylmuramic acid [periplasm]

7. Arsenite transport via diffusion (extracellular to periplasm)
   Arsenite [extracellular space] ⇌ Arsenite [periplasm]

8. Butyrate transport via diffusion (extracellular to periplasm)
   Butyrate (n-C4:0) [extracellular space] ⇌ Butyrate (n-C4:0) [periplasm]
   Genes: WP_072696570.1 or WP_072697824.1

9. Calcium (Ca+2) transport via diffusion (extracellular to periplasm), EC 3.6.3.8
   Calcium [extracellular space] ⇌ Calcium [periplasm]
   Genes: WP_072696570.1 or WP_072697824.1

10. Cadmium (Cd+2) transport via diffusion (extracellular to periplasm)
   Cadmium [extracellular space] ⇌ Cadmium [periplasm]
   Genes: WP_072696570.1 or WP_072697824.1

11. L-Cysteinylglycine transport via diffusion (extracellular to periplasm)
   Cys-Gly [extracellular space] ⇌ Cys-Gly [periplasm]

12. Chloride (Cl-1) transport via diffusion (extracellular to periplasm)
   Chloride [extracellular space] ⇌ Chloride [periplasm]
   Genes: WP_072696570.1 or WP_072697824.1

13. CO2 transport via diffusion (extracellular to periplasm)
   CO2 [extracellular space] ⇌ CO2 [periplasm]
   Genes: WP_072696570.1 or WP_072697824.1

14. Cobalt (Co+2) transport via diffusion (extracellular to periplasm)
   Co2+ [extracellular space] ⇌ Co2+ [periplasm]
   Genes: WP_072696570.1 or WP_072697824.1

15. Copper (Cu+2) transport via diffusion (extracellular to periplasm)
   Cu2+ [extracellular space] ⇌ Cu2+ [periplasm]
   Genes: WP_072696570.1 or WP_072697824.1

16. Decanoate transport via diffusion (extracellular to periplasm)
   Decanoate (n-C10:0) [extracellular space] ⇌ Decanoate (n-C10:0) [periplasm]

17. Ethanol transport via diffusion (extracellular to periplasm)
   Ethanol [extracellular space] ⇌ Ethanol [periplasm]
   Genes: WP_072696570.1 or WP_072697824.1

18. Iron (II) transport via diffusion (extracellular to periplasm)
   Fe2+ [extracellular space] ⇌ Fe2+ [periplasm]
   Genes: WP_072696570.1 or WP_072697824.1

19. Formate transport via diffusion (extracellular to periplasm)
   Formate [extracellular space] ⇌ Formate [periplasm]
   Genes: WP_072696570.1 or WP_072697824.1

20. Glycero-3-phosphoethanolamine transport via diffusion (extracellular to periplasm)
   Sn-Glycero-3-phosphoethanolamine [extracellular space] ⇌ Sn-Glycero-3-phosphoethanolamine [periplasm]

21. D-glucuronat transport via diffusion (extracellular to periplasm)
   D-Glucuronate [extracellular space] ⇌ D-Glucuronate [periplasm]
   Genes: WP_072696570.1 or WP_072697824.1

22. Glycerol-3-phosphate transport via diffusion (extracellular to periplasm)
   Glycerol 3-phosphate [extracellular space] ⇌ Glycerol 3-phosphate [periplasm]

23. Glycerol transport via diffusion (extracellular to periplasm)
   Glycerol [extracellular space] ⇌ Glycerol [periplasm]
   Genes: WP_072696570.1 or WP_072697824.1

24. H2O transport via diffusion (extracellular to periplasm)
   H2O [extracellular space] ⇌ H2O [periplasm]
   Genes: WP_072696570.1 or WP_072697486.1 or WP_072697824.1 (can also be spontaneous)

25. H2s transport via diffusion (extracellular to periplasm)
   Hydrogen sulfide [extracellular space] ⇌ Hydrogen sulfide [periplasm]

26. Hydrogen transport via diffusion (extracellular to periplasm)
   H2 [extracellular space] ⇌ H2 [periplasm]
   Genes: WP_072696570.1 or WP_072697824.1

27. Proton transport via diffusion (extracellular to periplasm)
   H+ [extracellular space] ⇌ H+ [periplasm]
   Genes: WP_072696570.1 or WP_072697824.1

28. Hexanoate transport via diffusion (extracellular to periplasm)
   Hexanoate (n-C6:0) [extracellular space] ⇌ Hexanoate (n-C6:0) [periplasm]

29. Hypoxanthine transport via diffusion (extracellular to periplasm)
   Hypoxanthine [extracellular space] ⇌ Hypoxanthine [periplasm]
   Genes: WP_072696570.1 or WP_072697824.1

30. L-isoleucine transport via diffusion (extracellular to periplasm)
   L-Isoleucine [extracellular space] ⇌ L-Isoleucine [periplasm]
   Genes: WP_072696570.1 or WP_072697824.1

31. Potassium transport via diffusion (extracellular to periplasm)
   Potassium [extracellular space] ⇌ Potassium [periplasm]
   Genes: WP_072696570.1 or WP_072697824.1

32. L-leucine transport via diffusion (extracellular to periplasm)
   L-Leucine [extracellular space] ⇌ L-Leucine [periplasm]
   Genes: WP_072696570.1 or WP_072697824.1

33. Methanol transport via diffusion (extracellular to periplasm)
   Methanol [extracellular space] ⇌ Methanol [periplasm]
   Genes: WP_072696570.1 or WP_072697824.1

34. Magnesium (Mg+2) transport via diffusion (extracellular to periplasm)
   Magnesium [extracellular space] ⇌ Magnesium [periplasm]
   Genes: WP_072696570.1 or WP_072697824.1

35. Manganese (Mn+2) transport via diffusion (extracellular to periplasm)
   Mn2+ [extracellular space] ⇌ Mn2+ [periplasm]
   Genes: WP_072696570.1 or WP_072697824.1

36. Molybdate transport via diffusion (extracellular to periplasm)
   Molybdate [extracellular space] ⇌ Molybdate [periplasm]
   Genes: WP_072696570.1 or WP_072697824.1

37. Sodium transport via diffusion (extracellular to periplasm)
   Sodium [extracellular space] ⇌ Sodium [periplasm]
   Genes: WP_072696570.1 or WP_072697824.1

38. Ammonia transport via diffusion (extracellular to periplasm)
   Ammonium [extracellular space] ⇌ Ammonium [periplasm]
   Genes: WP_072696570.1 or WP_072697824.1 (can also be spontaneous)

39. Nickel transport via diffusion (extracellular to periplasm)
   Nickel [extracellular space] ⇌ Nickel [periplasm]
   Genes: WP_072696570.1 or WP_072697824.1

40. Nitrite transport via diffusion (extracellular to periplasm)
   Nitrite [extracellular space] ⇌ Nitrite [periplasm]
   Genes: WP_072696570.1 or WP_072697824.1

41. Nitrate transport via diffusion (extracellular to periplasm)
   Nitrate [extracellular space] ⇌ Nitrate [periplasm]
   Genes: WP_072696570.1 or WP_072697824.1

42. Octanoate transport via diffusion (extracellular to periplasm)
   Octanoate (n-C8:0) [extracellular space] ⇌ Octanoate (n-C8:0) [periplasm]

43. Phenethylacetaldehyde transport via diffusion (extracellular to periplasm)
   Phenylacetaldehyde [extracellular space] ⇌ Phenylacetaldehyde [periplasm]

44. Phosphate transport via diffusion (extracellular to periplasm)
   Phosphate [extracellular space] ⇌ Phosphate [periplasm]
   Genes: WP_072696570.1 or WP_072697824.1

45. Propionate transport via diffusion
   Propionate (n-C3:0) [extracellular space] ⇌ Propionate (n-C3:0) [periplasm]
   Genes: WP_072696570.1 or WP_072697824.1

46. L-Prolinylglycine transport via diffusion (extracellular to periplasm)
   L-Prolinylglycine [extracellular space] ⇌ L-Prolinylglycine [periplasm]

47. L-proline transport via diffusion (extracellular to periplasm)
   L-Proline [extracellular space] ⇌ L-Proline [periplasm]

48. Putrescine transport via diffusion (extracellular to periplasm)
   Putrescine [extracellular space] ⇌ Putrescine [periplasm]

49. Pyridoxamine transport via diffusion (extracellular)
   Pyridoxamine [extracellular space] ⇌ Pyridoxamine [periplasm]

50. Pyruvate transport via diffusion (extracellular to periplasm)
   Pyruvate [extracellular space] ⇌ Pyruvate [periplasm]
   Genes: WP_072696570.1 or WP_072697824.1

51. Shikimate transport via diffusion (extracellular to periplasm)
   Shikimate [extracellular space] ⇌ Shikimate [periplasm]

52. Sulfite transport via diffusion (extracellular to periplasm)
   Sulfite [extracellular space] ⇌ Sulfite [periplasm]
   Genes: WP_072696570.1 or WP_072697824.1

53. Sulfate transport via diffusion (extracellular to periplasm)
   Sulfate [extracellular space] ⇌ Sulfate [periplasm]
   Genes: WP_072696570.1 or WP_072697824.1

54. L-threonine transport via diffusion (extracellular to periplasm)
   L-Threonine [extracellular space] ⇌ L-Threonine [periplasm]

55. Thiosulfate transport via diffusion (extracellular to periplasm)
   Thiosulfate [extracellular space] ⇌ Thiosulfate [periplasm]
   Genes: WP_072696570.1 or WP_072697824.1

56. L-valine transport via diffusion (extracellular to periplasm)
   L-Valine [extracellular space] ⇌ L-Valine [periplasm]
   Genes: WP_072696570.1 or WP_072697824.1

57. Zinc (Zn+2) transport via diffusion (extracellular to periplasm)
   Zinc [extracellular space] ⇌ Zinc [periplasm]
   Genes: WP_072696570.1 or WP_072697824.1

Genes: WP_072696570.1, WP_072697824.1, WP_072697486.1

Subsystem: Transport, Outer Membrane Porin